NAD salvage pathway V (PNC V cycle) in Saccharina latissima
Subsystem of 16bestgem Saccharina latissima FEMALE, a genome-scale metabolic model of Saccharina latissima. It holds 3 reactions and 5 genes.

1. Nicotinate D-ribonucleotide:pyrophosphate phosphoribosyltransferase (NICOTINATEPRIBOSYLTRANS-RXN)
   ATP + H2O + nicotinate + 5-phospho-α-D-ribose 1-diphosphate -> β-nicotinate D-ribonucleotide + diphosphate + ADP + phosphate  (cytosol)
   Genes: S_latissima_F_contig613_13963_1

2. nicotinate-nucleotide adenylyltransferase (NICONUCADENYLYLTRAN-RXN)
   β-nicotinate D-ribonucleotide + ATP + H+ -> nicotinate adenine dinucleotide + diphosphate  (cytosol)
   Genes: (S_latissima_F_contig2738_8534_1) or (S_latissima_F_contig1467_3374_1) or (S_latissima_F_contig255_7989_1)

3. Deamido-NAD+:L-glutamine amido-ligase (AMP-forming) (NAD-SYNTH-GLN-RXN)
   ATP + nicotinate adenine dinucleotide + L-glutamine + H2O -> H+ + L-glutamate + AMP + diphosphate + NAD+  (cytosol)
   Genes: S_latissima_F_contig125_1905_1